Valine, leucine, and isoleucine metabolism in Thiomonas intermedia ATCC 15466
Subsystem of EMBL GEMs Thiomonas intermedia ATCC 15466, a genome-scale metabolic model of Thiomonas intermedia ATCC 15466. It holds 18 reactions and 13 genes.
The model file names no subsystems; reactions are grouped by the subsystem or pathway that their identifiers have in BiGG, VMH, KEGG or MetaCyc, so a group may be only a fragment of its pathway.

- H2O + (S)-3-Hydroxyisobutyryl-CoA => CoA + H+ + 3-Hydroxy-2-methylpropanoate in the cytosol. 3-hydroxyisobutyryl-CoA hydrolase (EC 3.1.2.4), no gene assigned.
- NAD+ + 3-Hydroxy-2-methylpropanoate => H+ + NADH + (S)-Methylmalonate semialdehyde in the cytosol. 3-hydroxyisobutyrate dehydrogenase (EC 1.1.1.35), no gene assigned.
- H+ + 2 Pyruvate => (S)-2-Acetolactate + CO2 in the cytosol. Acetolactate synthase (EC 2.2.1.6), encoded by WP_079416064.1 and WP_079416066.1.
- (R)-2,3-Dihydroxy-3-methylbutanoate + NADP+ <=> (S)-2-Acetolactate + H+ + NADPH in the cytosol. Ketol-acid reductoisomerase (2,3-dihydroxy-3-methylbutanoate) (EC 1.1.1.86), encoded by WP_055449760.1.
- O2 + 2 Isobutyryl-CoA => 2 H2O + 2 2-Methylprop-2-enoyl-CoA in the cytosol. Acyl CoA dehydrogenase  isobutyryl CoA (EC 1.3.99.2), no gene assigned.
- (R)-2,3-Dihydroxy-3-methylbutanoate => 3-Methyl-2-oxobutanoate + H2O in the cytosol. Dihydroxy-acid dehydratase (2,3-dihydroxy-3-methylbutanoate) (EC 4.2.1.9), encoded by WP_079419189.1 or WP_079420027.1 or WP_079420108.1.
- 3-Methyl-2-oxobutanoate + Acetyl-CoA + H2O => 3-Carboxy-3-hydroxy-4-methylpentanoate + CoA + H+ in the cytosol. 2-isopropylmalate synthase (EC 2.3.3.13), encoded by WP_079419975.1.
- 2-Isopropylmaleate + H2O <=> 3-Carboxy-3-hydroxy-4-methylpentanoate in the cytosol. 2-isopropylmalate hydratase (EC 4.2.1.33), encoded by WP_079418858.1 and WP_079418862.1.
- 2-Oxoglutarate + L-Valine <=> 3-Methyl-2-oxobutanoate + L-Glutamate in the cytosol. Valine transaminase (EC 2.6.1.6), encoded by WP_079417120.1.
- 2-Oxoglutarate + L-Isoleucine <=> (S)-3-Methyl-2-oxopentanoate + L-Glutamate in the cytosol. Isoleucine transaminase (EC 2.6.1.42), encoded by WP_079417120.1.
- 4-Methyl-2-oxopentanoate + L-Glutamate => 2-Oxoglutarate + L-Leucine in the cytosol. Leucine transaminase (irreversible) (EC 2.6.1.67), encoded by WP_079417120.1.
- 3-Carboxy-2-hydroxy-4-methylpentanoate + NAD+ => 3-Carboxy-4-methyl-2-oxopentanoate + H+ + NADH in the cytosol. 3-isopropylmalate dehydrogenase (EC 1.1.1.85), encoded by WP_079418864.1.
- 3-Carboxy-4-methyl-2-oxopentanoate + H+ => 4-Methyl-2-oxopentanoate + CO2 in the cytosol. 2-Oxo-4-methyl-3-carboxypentanoate decarboxylation (EC 1.1.1.85), spontaneous (no gene).
- 3-Carboxy-2-hydroxy-4-methylpentanoate <=> 2-Isopropylmaleate + H2O in the cytosol. 3-isopropylmalate dehydratase (EC 4.2.1.33), encoded by WP_079418858.1 and WP_079418862.1.
- L-Threonine => 2-Oxobutanoate + Ammonium in the cytosol. L-threonine deaminase (EC 4.3.1.19), encoded by WP_079417281.1 or WP_079420712.1.
- 2-Oxobutanoate + H+ + Pyruvate => (S)-2-Aceto-2-hydroxybutanoate + CO2 in the cytosol. 2-aceto-2-hydroxybutanoate synthase (EC 2.2.1.6), encoded by WP_079416064.1 and WP_079416066.1.
- (S)-2-Aceto-2-hydroxybutanoate + H+ + NADPH <=> (R)-2,3-Dihydroxy-3-methylpentanoate + NADP+ in the cytosol. Ketol-acid reductoisomerase (2-Acetolactate) (EC 1.1.1.86), encoded by WP_055449760.1.
- (R)-2,3-Dihydroxy-3-methylpentanoate => (S)-3-Methyl-2-oxopentanoate + H2O in the cytosol. Dihydroxy-acid dehydratase (2,3-dihydroxy-3-methylpentanoate) (EC 4.2.1.9), encoded by WP_079419189.1 or WP_079420027.1 or WP_079420108.1.

Genes: WP_079416064.1, WP_079416066.1, WP_079419189.1, WP_079420027.1, WP_079420108.1, WP_079417120.1, WP_079418864.1, WP_079418858.1, WP_079418862.1, WP_079419975.1, WP_055449760.1, WP_079417281.1, WP_079420712.1